D-glycero-D-manno-heptose 7-phosphate biosynthesis in Canicola haemoglobinophilus

Class: Carbohydrate biosynthesis. Proteins placed by automatic annotation (unreviewed entries).

Sub-pathway: D-glycero-alpha-D-manno-heptose 7-phosphate and D-glycero-beta-D-manno-heptose 7-phosphate from sedoheptulose 7-phosphate
Step 1 of 1: D-sedoheptulose-7-phosphate isomerase (EC 5.3.1.28). Genes: gmhA (NCTC1659_00222, A0A1V4AZ35)
  2 D-sedoheptulose 7-phosphate = D-glycero-alpha-D-manno-heptose 7-phosphate + D-glycero-beta-D-manno-heptose 7-phosphate [RHEA:27489]
